Gut microbiome atlas model msp_0291: Starch and sucrose metabolism
Organism: unclassified Ruminococcaceae (metagenomic species pangenome msp_0291)
17 reactions.
The model file names no subsystems; reactions are grouped by the subsystem or pathway that their identifiers have in BiGG, VMH, KEGG or MetaCyc, so a group may be only a fragment of its pathway.

- H2O + CELB -> 2 beta-D-Glucose in the cytosol. beta-D-Glucoside glucohydrolase (EC 3.2.1.21), no gene assigned.
- H2O + CELB -> 2 D-Glucose in the cytosol. 1,4-beta-D-Glucan glucohydrolase (EC 3.2.1.74, 3.2.1.21), no gene assigned.
- Maltose + Amylotriose <-> D-Glucose + Maltotetraose in the cytosol. Amylomaltase (maltotriose) (EC 2.4.1.25), no gene assigned.
- Maltose + Maltotetraose <-> D-Glucose + Maltopentaose in the cytosol. Amylomaltase (maltotetraose) (EC 2.4.1.25), no gene assigned.
- Maltose + Maltopentaose <-> D-Glucose + Maltohexaose in the cytosol. Amylomaltase (maltopentaose) (EC 2.4.1.25), no gene assigned.
- UDP-glucose + D-fructose-6-phosphate <-> UDP + 6-Phosphosucrose in the cytosol. UDPglucose:D-fructose-6-phosphate 2-alpha-D-glucosyltransferase (EC 2.4.1.14), no gene assigned.
- Phosphate + H+ + Sucrose <-> D-Fructose + Glucose-1-phosphate in the cytosol. Sucrose:orthophosphate alpha-D-glucosyltransferase (EC 2.4.1.7), no gene assigned.
- ATP + Glucose-1-phosphate <-> PPi + ADPglucose in the cytosol. ATP:alpha-D-glucose-1-phosphate adenyltransferase (EC 2.7.7.27), no gene assigned.
- CTP + Glucose-1-phosphate <-> PPi + CDP-glucose in the cytosol. CTP:D-glucose-1-phosphate cytidylyltransferase (EC 2.7.7.33), no gene assigned.
- Phosphate + H+ + Starch <-> Glucose-1-phosphate + Amylose in the cytosol. 1,4-alpha-D-Glucan:orthophosphate alpha-D-glucosyltransferase (EC 2.4.1.1), no gene assigned.
- H+ + UDPglucuronate <-> CO2 + UDP-xylose in the cytosol. UDP-D-glucuronate carboxy-lyase (EC 4.1.1.35), no gene assigned.
- UDPglucuronate <-> UDPgalacturonate in the cytosol. UDPglucuronate 4-epimerase (EC 5.1.3.6), no gene assigned.
- beta-D-Glucose 1-phosphate <-> beta-D-Glucose 6-phosphate in the cytosol. beta-D-Glucose 1-phosphate 1,6-phosphomutase (EC 5.4.2.6), no gene assigned.
- H2O + Cyclomaltodextrin -> Maltodextrin in the cytosol. Cyclomaltodextrin dextrin-hydrolase (decyclizing) (EC 3.2.1.54), no gene assigned.
- H2O + D-Glucoside -> D-Glucose + ROH in the cytosol. D-Glucoside glucohydrolase (EC 3.2.1.21), no gene assigned.
- Starch -> 4 D-Glucose + Maltose in the cytosol. 1,4-alpha-D-Glucan maltohydrolase (EC 3.2.1.2), no gene assigned.
- H2O + Maltose -> 2 D-Glucose in the cytosol. alpha-D-Glucoside glucohydrolase (EC 3.2.1.20), no gene assigned.